UDP-N-acetyl-alpha-D-glucosamine biosynthesis in Rodentibacter genomosp. 1

Class: Nucleotide-sugar biosynthesis. Proteins placed by automatic annotation (unreviewed entries).

Sub-pathway: UDP-N-acetyl-alpha-D-glucosamine from N-acetyl-alpha-D-glucosamine 1-phosphate
Step 1 of 1: UDP-N-acetylglucosamine diphosphorylase (EC 2.7.7.23); glucosamine-1-phosphate N-acetyltransferase (EC 2.3.1.157). Genes: glmU (BKK54_09700, A0A1V3J2I5)
  N-acetyl-alpha-D-glucosamine 1-phosphate + UTP + H(+) = UDP-N-acetyl-alpha-D-glucosamine + diphosphate [RHEA:13509]
  alpha-D-glucosamine 1-phosphate + acetyl-CoA = N-acetyl-alpha-D-glucosamine 1-phosphate + CoA + H(+) [RHEA:13725]
